Polyunsaturated fatty acid biosynthesis in Naja naja

Class: Lipid metabolism. Proteins placed by automatic annotation (unreviewed entries).

Member: very-long-chain 3-oxoacyl-CoA synthase (EC 2.3.1.199). Genes: ELOVL5 (A0A8C6X918)
  a very-long-chain acyl-CoA + malonyl-CoA + H(+) = a very-long-chain 3-oxoacyl-CoA + CO2 + CoA [RHEA:32727]
  (5Z,8Z,11Z,14Z)-eicosatetraenoyl-CoA + malonyl-CoA + H(+) = (7Z,10Z,13Z,16Z)-3-oxodocosatetraenoyl-CoA + CO2 + CoA [RHEA:36475]
  (9Z)-octadecenoyl-CoA + malonyl-CoA + H(+) = 3-oxo-(11Z)-eicosenoyl-CoA + CO2 + CoA [RHEA:36511]
  (9Z,12Z)-octadecadienoyl-CoA + malonyl-CoA + H(+) = (11Z,14Z)-3-oxoicosa-11,14-dienoyl-CoA + CO2 + CoA [RHEA:36503]
  (9Z,12Z,15Z)-octadecatrienoyl-CoA + malonyl-CoA + H(+) = (11Z,14Z,17Z)-3-oxoeicosatrienoyl-CoA + CO2 + CoA [RHEA:36523]
  (9Z)-hexadecenoyl-CoA + malonyl-CoA + H(+) = 3-oxo-(11Z)-octadecenoyl-CoA + CO2 + CoA [RHEA:39675]
  (6Z,9Z,12Z)-octadecatrienoyl-CoA + malonyl-CoA + H(+) = 3-oxo-(8Z,11Z,14Z)-eicosatrienoyl-CoA + CO2 + CoA [RHEA:35379]
  (6Z,9Z,12Z,15Z)-octadecatetraenoyl-CoA + malonyl-CoA + H(+) = 3-oxo-(8Z,11Z,14Z,17Z)-eicosatetraenoyl-CoA + CO2 + CoA [RHEA:35391]
  (11Z)-octadecenoyl-CoA + malonyl-CoA + H(+) = 3-oxo-(13Z)-eicosenoyl-CoA + CO2 + CoA [RHEA:39679]
Other members. Genes: ENSNNAG00000000682.1 (A0A8C6V4F9), ENSNNAG00000000735.1 (A0A8C6V5R0), FADS3 (A0A8C6V6I8), ENSNNAG00000000939.1 (A0A8C6V6R0), ENSNNAG00000001071.1 (A0A8C6V783), ENSNNAG00000000964.1 (A0A8C6VAQ9), ENSNNAG00000011367.1 (A0A8C6XP87), ENSNNAG00000012232.1 (A0A8C6XRC6)
